Organism: Actinopolyspora lacussalsi subsp. righensis. Proteins placed by automatic annotation (unreviewed entries).

Sub-pathway: L-leucine from 3-methyl-2-oxobutanoate
Step 1 of 4: 2-isopropylmalate synthase (EC 2.3.3.13). Genes: leuA (SAMN04487904_112128, A0A1I7BRX0)
  3-methyl-2-oxobutanoate + acetyl-CoA + H2O = (2S)-2-isopropylmalate + CoA + H(+) [RHEA:21524]
Step 2 of 4: 3-isopropylmalate dehydratase (EC 4.2.1.33). Genes: leuC (SAMN04487904_11542, A0A1I7C727), leuD (SAMN04487904_11543, A0A1I7C729), leuC (SAMN04487904_1206, A0A1I7CFX1), leuD (SAMN04487904_1208, A0A1I7CG15)
  (2R,3S)-3-isopropylmalate = (2S)-2-isopropylmalate [RHEA:32287]
Step 3 of 4: 3-isopropylmalate dehydrogenase (EC 1.1.1.85). Genes: leuB (SAMN04487904_11532, A0A1I7C6Z3), leuB (SAMN04487904_1205, A0A1I7CFV7)
  (2R,3S)-3-isopropylmalate + NAD(+) = 4-methyl-2-oxopentanoate + CO2 + NADH [RHEA:32271]
Step 4 of 4: branched-chain-amino-acid transaminase (EC 2.6.1.42). Genes: SAMN04487904_108190 (A0A1I7AXB5)
  L-valine + 2-oxoglutarate = 3-methyl-2-oxobutanoate + L-glutamate [RHEA:24813]
  L-leucine + 2-oxoglutarate = 4-methyl-2-oxopentanoate + L-glutamate [RHEA:18321]
  L-isoleucine + 2-oxoglutarate = (S)-3-methyl-2-oxopentanoate + L-glutamate [RHEA:24801]

Pathway: L-leucine biosynthesis (amino-acid biosynthesis) in Actinopolyspora lacussalsi subsp. righensis.
